Coenzyme A biosynthesis in Nesterenkonia sandarakina

Class: Cofactor biosynthesis. Proteins placed by automatic annotation (unreviewed entries).

Sub-pathway: CoA from (R)-pantothenate
Step 1 of 5: pantothenate kinase (EC 2.7.1.33). Genes: coaA (AVL63_09170, A0A0W8ILS0)
  (R)-pantothenate + ATP = (R)-4'-phosphopantothenate + ADP + H(+) [RHEA:16373]
Step 3 of 5: phosphopantothenoylcysteine decarboxylase (EC 4.1.1.36); phosphopantothenate--cysteine ligase (CTP) (EC 6.3.2.5). Genes: coaBC (AVL63_06320, A0A0W8IDS3)
  N-[(R)-4-phosphopantothenoyl]-L-cysteine + H(+) = (R)-4'-phosphopantetheine + CO2 [RHEA:16793]
  (R)-4'-phosphopantothenate + L-cysteine + CTP = N-[(R)-4-phosphopantothenoyl]-L-cysteine + CMP + diphosphate + H(+) [RHEA:19397]
Step 4 of 5: pantetheine-phosphate adenylyltransferase (EC 2.7.7.3). Genes: coaD (AVL63_03655, A0A0W8IHC8)
  (R)-4'-phosphopantetheine + ATP + H(+) = 3'-dephospho-CoA + diphosphate [RHEA:19801]
Step 5 of 5: dephospho-CoA kinase (EC 2.7.1.24). Genes: coaE (AVL63_06955, A0A0W8IE95)
  3'-dephospho-CoA + ATP = ADP + CoA + H(+) [RHEA:18245]
